A KEGG organism pathway
Organism: Cricetulus griseus (Chinese hamster) (Eukaryotes > Animals > Mammals > Rodents)
Projected from a reference pathway through KEGG orthologs, so not all of it need apply to this organism.

Interactions and regulation (reference wiring, genes placed by orthology)
Znf143/Znf76 binds Hcfc1.
Znf143/Znf76 is linked to Thap11 (relation type not given).
Hcfc1 induces expression of Mmachc.
Mmab activates Cob(II)alamin by binding.
Cobamide coenzyme activates Mmut.
Cobamide coenzyme binds Mmaa.
Mmaa binds Mmut.
Cblif binds Cyanocobalamin/Methylcobalamin/Cobamide coenzyme.
Tcn2 binds Cyanocobalamin/Methylcobalamin/Cobamide coenzyme.
Tcn2 binds Cd320.
Cd320 binds Tcn2.
Tcn2 dissociates from Cyanocobalamin/Methylcobalamin/Cobamide coenzyme.
Hydroxocobalamin/Cyanocobalamin/Methylcobalamin activates Mmachc by binding.
Cob(II)alamin binds Mmadhc.
Cob(II)alamin activates Mmadhc by binding.
Mmadhc changes state to Cob(II)alamin.
[Methionine synthase]-cob(II)alamin activates Mtrr by binding.

Genes
Mtr (100763416): methionine synthase isoform X1 [K00548; EC 2.1.1.13]
Mtrr (100773236): methionine synthase reductase isoform X3 [K00597; EC 1.16.1.8]
Mmab (100751940): corrinoid adenosyltransferase isoform X1 [K00798; EC 2.5.1.17]
Mmut (100765277): methylmalonyl-CoA mutase, mitochondrial isoform X2 [K01847; EC 5.4.99.2]
Abcd4 (100768387): lysosomal cobalamin transporter ABCD4 isoform X3 [K05678; EC 7.6.2.8]
Cd320 (100756475): CD320 antigen isoform X2 [K06734]
Mmaa (100772148): methylmalonic aciduria type A protein, mitochondrial isoform X1 [K07588; EC 3.6.5.-]
Prdx1 (100689332): peroxiredoxin-1 [K13279; EC 1.11.1.24]
113833620: peroxiredoxin-1-like [K13279; EC 1.11.1.24]
113834954: peroxiredoxin-1-like [K13279; EC 1.11.1.24]
Cblif (100756309): cobalamin binding intrinsic factor isoform X2 [K14615]
Lmbrd1 (100753381): lysosomal cobalamin transport escort protein LMBD1 isoform X2 [K14617]
Mmachc (100751045): cyanocobalamin reductase / alkylcobalamin dealkylase isoform X1 [K14618; EC 1.16.1.6, 2.5.1.151]
Tcn2 (100756668): transcobalamin-2 [K14619]
Hcfc1 (100774489): host cell factor 1 isoform X2 [K14966]
Znf143 (100752658): zinc finger protein 143 isoform X1 [K20828]
Znf76 (100755287): zinc finger protein 76 isoform X1 [K20828]
Thap11 (100753517): THAP domain-containing protein 11 [K23211]
Mmadhc (100751326): cobalamin trafficking protein CblD isoform X2 [K26006]

The pathway described above: Cobalamin transport and metabolism - Cricetulus griseus (Chinese hamster)
KEGG pathway cge04980
Class: Organismal Systems > Digestive system
